Hexose metabolism in Lactococcus garvieae Lg2

Class: Carbohydrate metabolism. Proteins placed by automatic annotation (unreviewed entries).

Member: aldose 1-epimerase (EC 5.1.3.3). Genes: LCGL_1720 (F9VFS9)
  alpha-D-glucose = beta-D-glucose [RHEA:10264]
